Organism: Roseovarius litoreus. Proteins placed by automatic annotation (unreviewed entries).

Member: tRNA (guanine(46)-N(7))-methyltransferase (EC 2.1.1.33). Genes: trmB (SAMN05443432_103289, A0A1M7EBH2)
  guanosine(46) in tRNA + S-adenosyl-L-methionine = N(7)-methylguanosine(46) in tRNA + S-adenosyl-L-homocysteine [RHEA:42708]

Pathway: N(7)-methylguanine-tRNA biosynthesis (trna modification) in Roseovarius litoreus.
